# Alanine, aspartate and glutamate metabolism - Weissella hellenica
KEGG pathway whe00250
Organism: Weissella hellenica (Prokaryotes > Bacteria > Bacilli > Weissella)
The steps and any description are KEGG's general ones. This genome's genes are matched to them by orthology.
Class: Metabolism > Amino acid metabolism

Reactions
* Succinate semialdehyde => Succinate. Succinate semialdehyde + NAD+ + H2O <=> Succinate + NADH + H+ (R00713, EC 1.2.1.16). Catalysed by succinate-semialdehyde dehydrogenase / glutarate-semialdehyde dehydrogenase: EFA59_08770.
* Succinate semialdehyde => Succinate. Succinate semialdehyde + NADP+ + H2O <=> Succinate + NADPH + H+ (R00714, EC 1.2.1.16, 1.2.1.79). Catalysed by succinate-semialdehyde dehydrogenase / glutarate-semialdehyde dehydrogenase: EFA59_08770.
* L-Glutamate => L-Glutamine. ATP + L-Glutamate + Ammonia <=> ADP + Orthophosphate + L-Glutamine (R00253, EC 6.3.1.2). Catalysed by glutamine synthetase: glnA (EFA59_07100).
* L-Glutamine => Ammonia + L-Glutamate. L-Glutamine + H2O <=> L-Glutamate + Ammonia (R00256, EC 6.3.5.5). Catalysed by carbamoyl-phosphate synthase large subunit: EFA59_02875, EFA59_07700; carbamoyl-phosphate synthase small subunit: EFA59_02870, EFA59_07705.
* L-Glutamine => Carbamoyl phosphate. 2 ATP + L-Glutamine + HCO3- + H2O <=> 2 ADP + Orthophosphate + L-Glutamate + Carbamoyl phosphate (R00575, EC 6.3.5.5). Catalysed by carbamoyl-phosphate synthase large subunit: EFA59_02875, EFA59_07700; carbamoyl-phosphate synthase small subunit: EFA59_02870, EFA59_07705.
* L-Glutamine => D-Glucosamine 6-phosphate. L-Glutamine + D-Fructose 6-phosphate <=> L-Glutamate + D-Glucosamine 6-phosphate (R00768, EC 2.6.1.16). Catalysed by glutamine---fructose-6-phosphate transaminase (isomerizing): glmS (EFA59_03580), glmS (EFA59_03855).
* L-Asparagine => L-Aspartate. L-Asparagine + H2O <=> L-Aspartate + Ammonia (R00485, EC 3.5.1.1). Catalysed by L-asparaginase: EFA59_08635.
* L-Aspartate => N6-(1,2-Dicarboxyethyl)-AMP. GTP + IMP + L-Aspartate <=> GDP + Orthophosphate + N6-(1,2-Dicarboxyethyl)-AMP (R01135, EC 6.3.4.4). Catalysed by adenylosuccinate synthase: EFA59_01725.
* N6-(1,2-Dicarboxyethyl)-AMP => Fumarate. N6-(1,2-Dicarboxyethyl)-AMP <=> Fumarate + AMP (R01083, EC 4.3.2.2). Catalysed by adenylosuccinate lyase: purB (EFA59_02885).
* L-Aspartate => N-Carbamoyl-L-aspartate. Carbamoyl phosphate + L-Aspartate <=> Orthophosphate + N-Carbamoyl-L-aspartate (R01397, EC 2.1.3.2). Catalysed by aspartate carbamoyltransferase catalytic subunit: EFA59_07715.
